Protoporphyrin-IX biosynthesis in Chaetorhynchus papuensis

Class: Porphyrin-containing compound metabolism. Proteins placed by automatic annotation (unreviewed entries).

Sub-pathway: 5-aminolevulinate from glycine
Step 1 of 1: 5-aminolevulinate synthase (EC 2.3.1.37). Genes: Alas1 (CHAPAP_R13610, A0A7K8IFC9)
  succinyl-CoA + glycine + H(+) = 5-aminolevulinate + CO2 + CoA [RHEA:12921]

Sub-pathway: coproporphyrinogen-III from 5-aminolevulinate
Step 1 of 4: porphobilinogen synthase (EC 4.2.1.24). Genes: Alad (CHAPAP_R06755, A0A7K8J5T7)
  2 5-aminolevulinate = porphobilinogen + 2 H2O + H(+) [RHEA:24064]
Step 2 of 4: hydroxymethylbilane synthase (EC 2.5.1.61). Genes: Hmbs (CHAPAP_R10599, A0A7K8IQK4)
  4 porphobilinogen + H2O = hydroxymethylbilane + 4 NH4(+) [RHEA:13185]
Step 3 of 4: uroporphyrinogen-III synthase (EC 4.2.1.75). Genes: Uros (CHAPAP_R05584, A0A7K8J5T2)
  hydroxymethylbilane = uroporphyrinogen III + H2O [RHEA:18965]
Step 4 of 4: uroporphyrinogen decarboxylase (EC 4.1.1.37). Genes: Urod (CHAPAP_R08664, A0A7K8J316)
  uroporphyrinogen III + 4 H(+) = coproporphyrinogen III + 4 CO2 [RHEA:19865]
  uroporphyrinogen I + 4 H(+) = coproporphyrinogen I + 4 CO2 [RHEA:31239]

Sub-pathway: protoporphyrinogen-IX from coproporphyrinogen-III (O2 route)
Step 1 of 1: coproporphyrinogen oxidase (EC 1.3.3.3). Genes: Cpox (CHAPAP_R13644, A0A7K8IDM9)
  coproporphyrinogen III + O2 + 2 H(+) = protoporphyrinogen IX + 2 CO2 + 2 H2O [RHEA:18257]
